Regulon: LOC103837708 targets (part 2 of 2)
Species: Brassica rapa
Database: PlantRegMap

Genes with the motif in their promoter, continued:
LOC103851448, LOC103851460, LOC103851517, LOC103851521, LOC103851551, LOC103851553, LOC103851556, LOC103851613, LOC103851614, LOC103851624, LOC103851625, LOC103851650, LOC103851662, LOC103851674, LOC103851734, LOC103851736, LOC103851763, LOC103851773, LOC103851793, LOC103851805, LOC103851813, LOC103851822, LOC103851840, LOC103851853, LOC103851860,
LOC103851867, LOC103851875, LOC103851937, LOC103851956, LOC103851963, LOC103851977, LOC103852020, LOC103852024, LOC103852042, LOC103852053, LOC103852073, LOC103852100, LOC103852116, LOC103852126, LOC103852142, LOC103852169, LOC103852171, LOC103852199, LOC103852205, LOC103852244, LOC103852267, LOC103852388, LOC103852411, LOC103852448, LOC103852478,
LOC103852482, LOC103852486, LOC103852539, LOC103852544, LOC103852564, LOC103852579, LOC103852698, LOC103852714, LOC103852734, LOC103852741, LOC103852775, LOC103852792, LOC103852804, LOC103852811, LOC103852818, LOC103852837, LOC103852850, LOC103852855, LOC103852896, LOC103852907, LOC103852915, LOC103852924, LOC103852930, LOC103852981, LOC103853072,
LOC103853127, LOC103853154, LOC103853196, LOC103853217, LOC103853227, LOC103853256, LOC103853269, LOC103853274, LOC103853312, LOC103853323, LOC103853325, LOC103853329, LOC103853337, LOC103853355, LOC103853366, LOC103853374, LOC103853378, LOC103853389, LOC103853396, LOC103853407, LOC103853439, LOC103853479, LOC103853523, LOC103853534, LOC103853557,
LOC103853600, LOC103853624, LOC103853633, LOC103853657, LOC103853675, LOC103853687, LOC103853713, LOC103853730, LOC103853731, LOC103853757, LOC103853777, LOC103853832, LOC103853842, LOC103853873, LOC103853883, LOC103853884, LOC103853885, LOC103853920, LOC103853949, LOC103853965, LOC103853984, LOC103853989, LOC103854093, LOC103854103, LOC103854114,
LOC103854116, LOC103854129, LOC103854143, LOC103854196, LOC103854223, LOC103854263, LOC103854319, LOC103854324, LOC103854335, LOC103854379, LOC103854452, LOC103854457, LOC103854496, LOC103854499, LOC103854504, LOC103854510, LOC103854521, LOC103854524, LOC103854541, LOC103854572, LOC103854601, LOC103854625, LOC103854681, LOC103854715, LOC103854732,
LOC103854751, LOC103854783, LOC103854785, LOC103854898, LOC103854933, LOC103854940, LOC103854941, LOC103854952, LOC103854980, LOC103855014, LOC103855015, LOC103855016, LOC103855070, LOC103855142, LOC103855186, LOC103855187, LOC103855213, LOC103855232, LOC103855287, LOC103855355, LOC103855395, LOC103855396, LOC103855485, LOC103855533, LOC103855534,
LOC103855544, LOC103855585, LOC103855614, LOC103855726, LOC103855742, LOC103855744, LOC103855760, LOC103855761, LOC103855774, LOC103855834, LOC103855844, LOC103855967, LOC103856013, LOC103856028, LOC103856047, LOC103856072, LOC103856074, LOC103856089, LOC103856091, LOC103856114, LOC103856116, LOC103856127, LOC103856136, LOC103856142, LOC103856188,
LOC103856189, LOC103856260, LOC103856342, LOC103856364, LOC103856442, LOC103856447, LOC103856450, LOC103856458, LOC103856480, LOC103856490, LOC103856524, LOC103856554, LOC103856578, LOC103856607, LOC103856634, LOC103856649, LOC103856654, LOC103856682, LOC103856690, LOC103856702, LOC103856718, LOC103856734, LOC103856743, LOC103856745, LOC103856747,
LOC103856759, LOC103856790, LOC103856843, LOC103856874, LOC103856979, LOC103857046, LOC103857104, LOC103857115, LOC103857147, LOC103857165, LOC103857170, LOC103857173, LOC103857175, LOC103857190, LOC103857227, LOC103857230, LOC103857245, LOC103857256, LOC103857277, LOC103857286, LOC103857301, LOC103857333, LOC103857334, LOC103857389, LOC103857415,
LOC103857473, LOC103857482, LOC103857510, LOC103857610, LOC103857629, LOC103857633, LOC103857638, LOC103857674, LOC103857698, LOC103857732, LOC103857777, LOC103857785, LOC103857789, LOC103857791, LOC103857801, LOC103857818, LOC103857845, LOC103857846, LOC103857855, LOC103857870, LOC103857890, LOC103857905, LOC103857915, LOC103857969, LOC103857986,
LOC103857994, LOC103858033, LOC103858080, LOC103858103, LOC103858111, LOC103858115, LOC103858153, LOC103858197, LOC103858198, LOC103858225, LOC103858248, LOC103858265, LOC103858298, LOC103858354, LOC103858355, LOC103858363, LOC103858370, LOC103858384, LOC103858427, LOC103858446, LOC103858505, LOC103858523, LOC103858549, LOC103858571, LOC103858580,
LOC103858582, LOC103858632, LOC103858691, LOC103858699, LOC103858717, LOC103858739, LOC103858768, LOC103858793, LOC103858812, LOC103858813, LOC103858834, LOC103858853, LOC103858879, LOC103858890, LOC103858907, LOC103858929, LOC103858941, LOC103858974, LOC103858976, LOC103858986, LOC103858990, LOC103859037, LOC103859068, LOC103859073, LOC103859103,
LOC103859115, LOC103859126, LOC103859139, LOC103859189, LOC103859194, LOC103859283, LOC103859297, LOC103859316, LOC103859338, LOC103859341, LOC103859348, LOC103859349, LOC103859421, LOC103859468, LOC103859519, LOC103859595, LOC103859660, LOC103859682, LOC103859716, LOC103859739, LOC103859747, LOC103859751, LOC103859838, LOC103859958, LOC103859960,
LOC103859963, LOC103859981, LOC103859987, LOC103860023, LOC103860065, LOC103860082, LOC103860214, LOC103860257, LOC103860322, LOC103860385, LOC103860395, LOC103860454, LOC103860477, LOC103860480, LOC103860489, LOC103860510, LOC103860525, LOC103860532, LOC103860533, LOC103860580, LOC103860585, LOC103860587, LOC103860606, LOC103860608, LOC103860610,
LOC103860621, LOC103860643, LOC103860667, LOC103860676, LOC103860727, LOC103860759, LOC103860760, LOC103860786, LOC103860788, LOC103860791, LOC103860817, LOC103860844, LOC103860857, LOC103860869, LOC103860906, LOC103860914, LOC103860985, LOC103861011, LOC103861080, LOC103861098, LOC103861169, LOC103861180, LOC103861195, LOC103861196, LOC103861202,
LOC103861207, LOC103861227, LOC103861252, LOC103861270, LOC103861322, LOC103861407, LOC103861419, LOC103861422, LOC103861423, LOC103861438, LOC103861499, LOC103861553, LOC103861573, LOC103861686, LOC103861695, LOC103861744, LOC103861802, LOC103861803, LOC103861839, LOC103861869, LOC103861870, LOC103861904, LOC103861955, LOC103861972, LOC103861980,
LOC103861982, LOC103861989, LOC103862005, LOC103862028, LOC103862043, LOC103862062, LOC103862149, LOC103862161, LOC103862185, LOC103862189, LOC103862207, LOC103862210, LOC103862229, LOC103862237, LOC103862248, LOC103862250, LOC103862267, LOC103862271, LOC103862276, LOC103862295, LOC103862301, LOC103862333, LOC103862344, LOC103862387, LOC103862409,
LOC103862417, LOC103862436, LOC103862481, LOC103862521, LOC103862549, LOC103862559, LOC103862616, LOC103862673, LOC103862718, LOC103862726, LOC103862821, LOC103862840, LOC103862859, LOC103862872, LOC103862907, LOC103862911, LOC103862974, LOC103863005, LOC103863018, LOC103863066, LOC103863101, LOC103863122, LOC103863175, LOC103863183, LOC103863211,
LOC103863233, LOC103863244, LOC103863253, LOC103863314, LOC103863328, LOC103863371, LOC103863391, LOC103863432, LOC103863442, LOC103863458, LOC103863472, LOC103863483, LOC103863594, LOC103863599, LOC103863644, LOC103863661, LOC103863701, LOC103863706, LOC103863759, LOC103863761, LOC103863766, LOC103863779, LOC103863791, LOC103863795, LOC103863812,
LOC103863822, LOC103863824, LOC103863876, LOC103863882, LOC103863916, LOC103863949, LOC103864006, LOC103864027, LOC103864034, LOC103864049, LOC103864050, LOC103864066, LOC103864151, LOC103864177, LOC103864191, LOC103864205, LOC103864231, LOC103864252, LOC103864257, LOC103864259, LOC103864265, LOC103864271, LOC103864280, LOC103864355, LOC103864395,
LOC103864401, LOC103864420, LOC103864439, LOC103864469, LOC103864472, LOC103864484, LOC103864492, LOC103864534, LOC103864547, LOC103864552, LOC103864560, LOC103864564, LOC103864615, LOC103864733, LOC103864744, LOC103864767, LOC103864791, LOC103864827, LOC103864840, LOC103864895, LOC103864925, LOC103864973, LOC103864979, LOC103864989, LOC103864993,
LOC103865001, LOC103865003, LOC103865015, LOC103865027, LOC103865057, LOC103865077, LOC103865079, LOC103865084, LOC103865100, LOC103865101, LOC103865111, LOC103865115, LOC103865116, LOC103865144, LOC103865155, LOC103865157, LOC103865172, LOC103865200, LOC103865206, LOC103865230, LOC103865259, LOC103865265, LOC103865306, LOC103865307, LOC103865308,
LOC103865325, LOC103865365, LOC103865368, LOC103865386, LOC103865397, LOC103865415, LOC103865449, LOC103865462, LOC103865483, LOC103865501, LOC103865506, LOC103865526, LOC103865540, LOC103865552, LOC103865561, LOC103865585, LOC103865591, LOC103865603, LOC103865605, LOC103865626, LOC103865672, LOC103865688, LOC103865689, LOC103865709, LOC103865736,
LOC103865762, LOC103865773, LOC103865791, LOC103865813, LOC103865821, LOC103865853, LOC103865879, LOC103865897, LOC103865923, LOC103865927, LOC103865985, LOC103866044, LOC103866062, LOC103866086, LOC103866104, LOC103866106, LOC103866117, LOC103866118, LOC103866175, LOC103866198, LOC103866218, LOC103866230, LOC103866231, LOC103866247, LOC103866259,
LOC103866275, LOC103866279, LOC103866285, LOC103866327, LOC103866340, LOC103866343, LOC103866374, LOC103866376, LOC103866419, LOC103866422, LOC103866423, LOC103866453, LOC103866458, LOC103866479, LOC103866488, LOC103866520, LOC103866528, LOC103866531, LOC103866611, LOC103866679, LOC103866702, LOC103866759, LOC103866761, LOC103866871, LOC103866903,
LOC103866917, LOC103866932, LOC103866943, LOC103866976, LOC103866980, LOC103866997, LOC103867019, LOC103867053, LOC103867055, LOC103867077, LOC103867099, LOC103867117, LOC103867128, LOC103867129, LOC103867163, LOC103867186, LOC103867207, LOC103867244, LOC103867245, LOC103867252, LOC103867262, LOC103867283, LOC103867372, LOC103867390, LOC103867421,
LOC103867447, LOC103867452, LOC103867487, LOC103867490, LOC103867500, LOC103867507, LOC103867520, LOC103867538, LOC103867590, LOC103867610, LOC103867619, LOC103867642, LOC103867651, LOC103867708, LOC103867714, LOC103867765, LOC103867789, LOC103867806, LOC103867819, LOC103867832, LOC103867873, LOC103867913, LOC103867919, LOC103867934, LOC103867951,
LOC103867969, LOC103867995, LOC103868044, LOC103868079, LOC103868088, LOC103868109, LOC103868166, LOC103868176, LOC103868177, LOC103868186, LOC103868202, LOC103868204, LOC103868233, LOC103868242, LOC103868259, LOC103868299, LOC103868373, LOC103868392, LOC103868399, LOC103868431, LOC103868476, LOC103868597, LOC103868605, LOC103868653, LOC103868664,
LOC103868679, LOC103868686, LOC103868705, LOC103868755, LOC103868763, LOC103868838, LOC103868841, LOC103868901, LOC103868902, LOC103868924, LOC103868931, LOC103868942, LOC103868956, LOC103868974, LOC103868980, LOC103868987, LOC103869036, LOC103869047, LOC103869069, LOC103869073, LOC103869115, LOC103869157, LOC103869168, LOC103869209, LOC103869275,
LOC103869277, LOC103869287, LOC103869308, LOC103869311, LOC103869369, LOC103869407, LOC103869416, LOC103869443, LOC103869492, LOC103869521, LOC103869541, LOC103869562, LOC103869563, LOC103869580, LOC103869593, LOC103869642, LOC103869693, LOC103869698, LOC103869783, LOC103869853, LOC103869866, LOC103870008, LOC103870032, LOC103870037, LOC103870046,
LOC103870096, LOC103870098, LOC103870150, LOC103870182, LOC103870201, LOC103870206, LOC103870315, LOC103870363, LOC103870405, LOC103870429, LOC103870463, LOC103870496, LOC103870527, LOC103870604, LOC103870630, LOC103870656, LOC103870658, LOC103870663, LOC103870668, LOC103870695, LOC103870727, LOC103870784, LOC103870792, LOC103870846, LOC103870862,
LOC103870889, LOC103870939, LOC103870946, LOC103870949, LOC103871028, LOC103871032, LOC103871115, LOC103871137, LOC103871164, LOC103871169, LOC103871193, LOC103871219, LOC103871253, LOC103871290, LOC103871309, LOC103871330, LOC103871348, LOC103871399, LOC103871435, LOC103871457, LOC103871484, LOC103871493, LOC103871507, LOC103871531, LOC103871575,
LOC103871668, LOC103871679, LOC103871680, LOC103871752, LOC103871818, LOC103871838, LOC103871849, LOC103871930, LOC103871940, LOC103871954, LOC103871965, LOC103871980, LOC103871985, LOC103871991, LOC103872018, LOC103872086, LOC103872106, LOC103872161, LOC103872209, LOC103872212, LOC103872221, LOC103872225, LOC103872243, LOC103872278, LOC103872291,
LOC103872335, LOC103872354, LOC103872381, LOC103872395, LOC103872407, LOC103872423, LOC103872445, LOC103872461, LOC103872486, LOC103872492, LOC103872520, LOC103872646, LOC103872658, LOC103872673, LOC103872682, LOC103872684, LOC103872701, LOC103872703, LOC103872731, LOC103872757, LOC103872803, LOC103872821, LOC103872826, LOC103872862, LOC103872864,
LOC103872865, LOC103872867, LOC103872869, LOC103872895, LOC103872958, LOC103872980, LOC103873040, LOC103873067, LOC103873076, LOC103873089, LOC103873098, LOC103873131, LOC103873134, LOC103873148, LOC103873151, LOC103873219, LOC103873225, LOC103873261, LOC103873264, LOC103873290, LOC103873297, LOC103873325, LOC103873336, LOC103873339, LOC103873354,
LOC103873358, LOC103873435, LOC103873448, LOC103873494, LOC103873504, LOC103873517, LOC103873531, LOC103873539, LOC103873565, LOC103873576, LOC103873596, LOC103873624, LOC103873641, LOC103873656, LOC103873666, LOC103873673, LOC103873718, LOC103873744, LOC103873745, LOC103873753, LOC103873760, LOC103873769, LOC103873770, LOC103873783, LOC103873797,
LOC103873901, LOC103873903, LOC103873979, LOC103873980, LOC103874026, LOC103874027, LOC103874049, LOC103874057, LOC103874063, LOC103874113, LOC103874158, LOC103874205, LOC103874229, LOC103874239, LOC103874244, LOC103874245, LOC103874268, LOC103874273, LOC103874278, LOC103874296, LOC103874359, LOC103874373, LOC103874387, LOC103874406, LOC103874414,
LOC103874482, LOC103874501, LOC103874502, LOC103874525, LOC103874544, LOC103874573, LOC103874578, LOC103874580, LOC103874591, LOC103874597, LOC103874598, LOC103874610, LOC103874638, LOC103874651, LOC103874653, LOC103874662, LOC103874672, LOC103874680, LOC103874685, LOC103874691, LOC103874694, LOC103874706, LOC103874746, LOC103874777, LOC103874807,
LOC103874852, LOC103874904, LOC103874918, LOC103875018, LOC103875041, LOC103875051, LOC103875063, LOC103875084, LOC103875113, LOC103875144, LOC103875198, LOC103875250, LOC103875255, LOC103875274, LOC103875297, LOC103875323, LOC103875390, LOC103875400, LOC103875405, LOC103875430, MIR160A, MIR5711, TRNAA-AGC, TRNAA-CGC, TRNAA-UGC,
TRNAC-GCA, TRNAD-GUC, TRNAE-CUC, TRNAE-UUC, TRNAG-CCC, TRNAG-GCC, TRNAG-UCC, TRNAI-AAU, TRNAK-CUU, TRNAK-UUU, TRNAL-AAG, TRNAL-CAG, TRNAL-UAA, TRNAM-CAU, TRNAN-GUU, TRNAP-AGG, TRNAP-UGG, TRNAQ-CUG, TRNAR-ACG, TRNAR-CCU, TRNAS-GCU, TRNAT-AGU, TRNAV-AAC, TRNAV-UAC
